Organism: Rattus norvegicus (translated from human by orthology)
Evidence: text mining, prediction, high-throughput screens or automatic expansion of pathway diagrams; not curated as such by hand

Text-mined or predicted regulation:
- Transcription factors without a cited paper, each regulates transcription of [this gene product]: A0A8I5ZMQ8, Egr1, Fos, Hnf4a, Tp53 [PAZAR, DoRothEA confidence D]; Adnp, Klf1, Zhx2 [ReMap, DoRothEA confidence D]; Tfap2c [HOCOMOCO, PAZAR, DoRothEA confidence C]

Target: Vwce
Identifier: A0A0G2JYM7